PlantSEED subsystem: GDP-sugars biosynthesis and interconversions

Organism: Sorghum bicolor. PlantSEED functional roles with their genes and reactions; genes were assigned by protein similarity to curated Arabidopsis enzymes.

Hexokinase (EC 2.7.1.1)
  genes: Sobic.003G035500, Sobic.003G280400, Sobic.003G291800, Sobic.003G421201, Sobic.009G069800, Sobic.009G119100, Sobic.009G203500
  ATP + beta-D-Glucose <=> ADP + H+ + beta-D-Glucose 6-phosphate
  ATP + MANNOSE <=> ADP + H+ + D-mannose-6-phosphate
  ATP + alpha-D-Galactose <=> ADP + H+ + D-Galactose 1-phosphate
  ATP + alpha-D-Glucose <=> ADP + H+ + alpha-D-Glucose 6-phosphate
  ATP + beta-D-Fructose <=> ADP + H+ + beta-D-Fructose 6-phosphate
Glucose-6-phosphate isomerase (EC 5.3.1.9)
  genes: Sobic.001G071800, Sobic.002G230600
  beta-D-Glucose 6-phosphate <=> D-fructose-6-phosphate
  alpha-D-Glucose 6-phosphate <=> beta-D-Fructose 6-phosphate
L-fucose kinase (EC 2.7.1.52)
  genes: Sobic.001G533100, Sobic.004G286250
  ATP + L-Fucose <=> ADP + H+ + L-Fucose 1-phosphate
Fucose-1-phosphate guanylyltransferase (EC 2.7.7.30)
  genes: Sobic.001G533100, Sobic.004G286250
  GTP + H+ + L-Fucose 1-phosphate <=> PPi + GUANOSINE_DIPHOSPHATE_FUCOSE
GDP-L-fucose synthetase (EC 1.1.1.271)
  genes: Sobic.010G212100, Sobic.010G212200
  NADP + GUANOSINE_DIPHOSPHATE_FUCOSE <=> NADPH + H+ + GDP-4-dehydro-D-rhamnose
Mannose-6-phosphate isomerase (EC 5.3.1.8)
  genes: Sobic.002G100900, Sobic.003G087900, Sobic.005G176100
  D-mannose-6-phosphate <=> beta-D-Fructose 6-phosphate
Phosphomannomutase (EC 5.4.2.8)
  genes: Sobic.006G271500
  D-mannose-6-phosphate <=> D-Mannose1-phosphate
Mannose-1-phosphate guanylyltransferase (EC 2.7.7.13 )
  genes: Sobic.001G424500, Sobic.003G355200
  GTP + H+ + D-Mannose1-phosphate <=> PPi + GDP-mannose
GDP-mannose 4,6-dehydratase (EC 4.2.1.47)
  genes: Sobic.010G028100, Sobic.010G028200
  GDP-mannose => H2O + GDP-4-dehydro-D-rhamnose
Phosphoglucomutase (EC 5.4.2.2)
  genes: Sobic.001G116500, Sobic.003G222500
  Glucose-1-phosphate <=> alpha-D-Glucose 6-phosphate
GDP-mannose 3,5-epimerase (EC 5.1.3.18)
  genes: Sobic.001G247600, Sobic.005G168600
  GDP-mannose <=> GDP-L-galactose
  GDP-mannose <=> GDP-L-gulose

Class: Carbohydrates

MetaCyc pathways covered: GDP-L-galactose biosynthesis; GDP-mannose biosynthesis; GDP-glucose biosynthesis; GDP-L-fucose biosynthesis II (from L-fucose); GDP-L-fucose biosynthesis I (from GDP-D-mannose)